Pathway: Butanoate metabolism - Natronorubrum aibiense
KEGG pathway nas00650
Organism: Natronorubrum aibiense (Prokaryotes > Archaea > Methanobacteriota > Natronorubrum)
Derived from the reference map by orthology, which does not show that the pathway is active here.
Class: Metabolism > Carbohydrate metabolism

GABA (gamma-Aminobutyrate) shunt (module M00027, partly present)
Step 1: L-Glutamate => 4-Aminobutanoate. Reaction R00261. No gene is listed for this step.
Step 2: 4-Aminobutanoate <=> Succinate semialdehyde. 4-Aminobutanoate + 2-Oxoglutarate <=> Succinate semialdehyde + L-Glutamate (R01648, EC 2.6.1.19). Catalysed by 4-aminobutyrate aminotransferase: GCU68_01370, GCU68_14130.
Step 3: Succinate semialdehyde => Succinate. Succinate semialdehyde + NAD+ + H2O <=> Succinate + NADH + H+ (R00713, EC 1.2.1.16). Catalysed by succinate-semialdehyde dehydrogenase / glutarate-semialdehyde dehydrogenase: GCU68_12245. Alternatively: Succinate semialdehyde + NADP+ + H2O <=> Succinate + NADPH + H+ (R00714, EC 1.2.1.16, 1.2.1.79). Catalysed by succinate-semialdehyde dehydrogenase / glutarate-semialdehyde dehydrogenase: GCU68_12245.

Ketone body biosynthesis, acetyl-CoA => acetoacetate/3-hydroxybutyrate/acetone (module M00088, partly present)
Step 1: Acetyl-CoA <=> Acetoacetyl-CoA. 2 Acetyl-CoA <=> CoA + Acetoacetyl-CoA (R00238, EC 2.3.1.9). Catalysed by acetyl-CoA C-acetyltransferase: GCU68_15480, GCU68_10430, GCU68_19425, GCU68_19440, GCU68_20740, GCU68_20405, GCU68_06700.
Step 2: Acetoacetyl-CoA + Acetyl-CoA => (S)-3-Hydroxy-3-methylglutaryl-CoA. (S)-3-Hydroxy-3-methylglutaryl-CoA + CoA <=> Acetyl-CoA + H2O + Acetoacetyl-CoA (R01978, EC 2.3.3.10). Catalysed by hydroxymethylglutaryl-CoA synthase: GCU68_16380, GCU68_19445.
Step 3: (S)-3-Hydroxy-3-methylglutaryl-CoA => Acetoacetate + Acetyl-CoA. Reaction R01360. No gene is listed for this step.
Step 4: Acetoacetate <=> (R)-3-Hydroxybutanoate. (R)-3-Hydroxybutanoate + NAD+ <=> Acetoacetate + NADH + H+ (R01361, EC 1.1.1.30). Catalysed by 3-hydroxybutyrate dehydrogenase: GCU68_19575, GCU68_12555.
Step 5: From the product of step 3: Acetoacetate => Acetone. Reaction R01366. No gene is listed for this step.

Further reactions
* Propan-2-ol <=> Acetone. Propan-2-ol + NAD+ <=> Acetone + NADH + H+ (R10703, EC 1.1.1.-). Catalysed by NAD+-dependent secondary alcohol dehydrogenase Adh1: GCU68_06075.
* Succinate <=> Fumarate. Quinone + Succinate <=> Hydroquinone + Fumarate (R02164, EC 1.3.5.1). Catalysed by succinate dehydrogenase flavoprotein subunit: GCU68_10555, GCU68_10605; succinate dehydrogenase iron-sulfur subunit: sdhB (GCU68_10600); succinate dehydrogenase cytochrome b subunit: sdhC (GCU68_10590); succinate dehydrogenase membrane anchor subunit: GCU68_10595.
* Pyruvate => (S)-2-Acetolactate. (S)-2-Acetolactate + CO2 <=> 2 Pyruvate (R00226, EC 2.2.1.6). Catalysed by acetolactate synthase I/II/III large subunit: ilvB (GCU68_01780), GCU68_19265; acetolactate synthase I/III small subunit: ilvN (GCU68_01775).
* (R)-Acetoin <=> (R,R)-Butane-2,3-diol. (R,R)-Butane-2,3-diol + NAD+ <=> (R)-Acetoin + NADH + H+ (R02946, EC 1.1.1.4). Catalysed by (R,R)-butanediol dehydrogenase / meso-butanediol dehydrogenase / diacetyl reductase: GCU68_19785; meso-butanediol dehydrogenase / (S,S)-butanediol dehydrogenase / diacetyl reductase: GCU68_11575.
* Diacetyl => (R)-Acetoin. (R)-Acetoin + NAD+ <=> Diacetyl + NADH + H+ (R02855, EC 1.1.1.303). Catalysed by (R,R)-butanediol dehydrogenase / meso-butanediol dehydrogenase / diacetyl reductase: GCU68_19785; meso-butanediol dehydrogenase / (S,S)-butanediol dehydrogenase / diacetyl reductase: GCU68_11575.
* Diacetyl => (S)-Acetoin. Diacetyl + NADH + H+ <=> (S)-Acetoin + NAD+ (R09078, EC 1.1.1.304). Catalysed by meso-butanediol dehydrogenase / (S,S)-butanediol dehydrogenase / diacetyl reductase: GCU68_11575.
* (S)-Acetoin <=> (S,S)-Butane-2,3-diol. (S,S)-Butane-2,3-diol + NAD+ <=> (S)-Acetoin + NADH + H+ (R03707, EC 1.1.1.76). Catalysed by meso-butanediol dehydrogenase / (S,S)-butanediol dehydrogenase / diacetyl reductase: GCU68_11575.
* Pyruvate => Acetyl-CoA. 2 Reduced ferredoxin + Acetyl-CoA + CO2 + 2 H+ <=> 2 Oxidized ferredoxin + Pyruvate + CoA (R01196, EC 1.2.7.1, 1.2.7.11). Catalysed by pyruvate ferredoxin oxidoreductase alpha subunit: GCU68_13160; pyruvate ferredoxin oxidoreductase beta subunit: GCU68_13165; 2-oxoglutarate/2-oxoacid ferredoxin oxidoreductase subunit alpha: GCU68_14435; 2-oxoglutarate/2-oxoacid ferredoxin oxidoreductase subunit beta: GCU68_14440.
* Crotonoyl-CoA <=> (S)-3-Hydroxybutanoyl-CoA. (S)-3-Hydroxybutanoyl-CoA <=> Crotonoyl-CoA + H2O (R03026, EC 4.2.1.150). Catalysed by short-chain-enoyl-CoA hydratase: GCU68_19365, GCU68_19455, GCU68_20555, GCU68_05230.
* (S)-3-Hydroxybutanoyl-CoA <=> Acetoacetyl-CoA. (S)-3-Hydroxybutanoyl-CoA + NADP+ <=> Acetoacetyl-CoA + NADPH + H+ (R01976, EC 1.1.1.157). Catalysed by 3-hydroxybutyryl-CoA dehydrogenase: GCU68_19325, GCU68_19450, GCU68_20400, GCU68_17845.
* (R)-3-Hydroxybutanoyl-CoA <=> Crotonoyl-CoA. (R)-3-Hydroxybutanoyl-CoA <=> Crotonoyl-CoA + H2O (R03027, EC 4.2.1.55). Catalysed by 3-hydroxybutyryl-CoA dehydratase: GCU68_00520, GCU68_10990.
* (R)-3-Hydroxybutanoyl-CoA <=> Poly-beta-hydroxybutyrate. n (R)-3-Hydroxybutanoyl-CoA <=> Poly-beta-hydroxybutyrate + n CoA (R04254, EC 2.3.1.304). Catalysed by poly[(R)-3-hydroxyalkanoate] polymerase subunit PhaC: phaC (GCU68_00540); poly[(R)-3-hydroxyalkanoate] polymerase subunit PhaE: GCU68_00535.
* Maleic acid <=> Fumarate (R01087, EC 5.2.1.1). Catalysed by maleate isomerase: GCU68_07740.
* 2-Hydroxyglutarate <=> 2-Hydroxyglutaryl-CoA. Acetyl-CoA + 2-Hydroxyglutarate <=> Acetate + 2-Hydroxyglutaryl-CoA (R04000, EC 2.8.3.12). Catalysed by glutaconate CoA-transferase, subunit A: GCU68_18020, GCU68_19260; glutaconate CoA-transferase, subunit B: GCU68_18025, GCU68_19255.
* Succinyl-CoA <=> Succinate. Succinyl-CoA + Acetate <=> Acetyl-CoA + Succinate (R10343, EC 2.8.3.18). Catalysed by succinyl-CoA:acetate CoA-transferase: GCU68_04230.
* meso-2,3-Butanediol <=> (S)-Acetoin. meso-2,3-Butanediol + NAD+ <=> (S)-Acetoin + NADH + H+ (R10504, EC 1.1.1.-). Catalysed by (R,R)-butanediol dehydrogenase / meso-butanediol dehydrogenase / diacetyl reductase: GCU68_19785.
* meso-2,3-Butanediol <=> (R)-Acetoin. meso-2,3-Butanediol + NAD+ <=> (R)-Acetoin + NADH + H+ (R10505, EC 1.1.1.-). Catalysed by meso-butanediol dehydrogenase / (S,S)-butanediol dehydrogenase / diacetyl reductase: GCU68_11575.
